Target: Txnip
Organism: Rattus norvegicus (translated from human by orthology)
Evidence: text mining, prediction, high-throughput screens or automatic expansion of pathway diagrams; not curated as such by hand
Identifier: Q5M7W1
Protein name: Thioredoxin-interacting protein

Text-mined or predicted regulation:
Tbpl2 induces transcription of Txnip [ExTRI; PMID 19351825, 19932085]
Ssrp1 (FACT complex subunit SSRP1) induces transcription of Txnip [ExTRI; PMID 23803610]
Transcription factors without a cited paper, each regulates transcription of Txnip: A0A0G2K331, A0A8I5ZJF5, A6JCE7, A6K0R2, Atf7, Cebpd, Esrra, Etv1, Foxj2, Hinfp, Irf1, Klf1, Nr1h2, Nr5a2, Smad5 [ReMap, DoRothEA confidence D]; A0A8I5ZMQ8, Ets1, Foxp1, Gata3, Spi1, Tfap2c [PAZAR, DoRothEA confidence D]; A6HJ62 [ARACNe-GTEx, ReMap, DoRothEA confidence C]; A6J8V5, Ep300, Nfya [ENCODE-proximal]; F7EYG9 [ENCODE-proximal, ReMap, DoRothEA confidence D]; Foxa1 [ENCODE-proximal, PAZAR, DoRothEA confidence D]; Foxk2 [JASPAR, ReMap, DoRothEA confidence C]; Mitf [ARACNe-GTEx, PAZAR, DoRothEA confidence D]; Nfyb [ENCODE-proximal, JASPAR, ReMap, DoRothEA confidence C]